Protein lipoylation via endogenous pathway in Aspergillus sergii

Class: Protein modification. Proteins placed by automatic annotation (unreviewed entries).

Sub-pathway: protein N(6)-(lipoyl)lysine from octanoyl-[acyl-carrier-protein]
Step 2 of 2: lipoyl synthase (EC 2.8.1.8). Genes: BDV39DRAFT_142685 (A0A5N6WSL9)
  [[Fe-S] cluster scaffold protein carrying a second [4Fe-4S](2+) cluster] + N(6)-octanoyl-L-lysyl-[protein] + 2 oxidized [2Fe-2S]-[ferredoxin] + 2 S-adenosyl-L-methionine + 4 H(+) = [[Fe-S] cluster scaffold protein] + N(6)-[(R)-dihydrolipoyl]-L-lysyl-[protein] + 4 Fe(3+) + 2 hydrogen sulfide + 2 5'-deoxyadenosine + 2 L-methionine + 2 reduced [2Fe-2S]-[ferredoxin] [RHEA:16585]

Not placed at a step:
Other members. Genes: BDV39DRAFT_197529 (A0A5N6WMN3)
